One subsystem of 1689270.3 (emmamglass/ProbioticsAndWomensHealth), a genome-scale metabolic model of Intestinimonas timonensis: 19 reactions and 25 genes.
The model file names no subsystems; reactions are grouped by the subsystem or pathway that their identifiers have in BiGG, VMH, KEGG or MetaCyc, so a group may be only a fragment of its pathway.
The model names genes by KEGG entries, such as ibu:IB211_03076. These are probably homologs, not this organism's own genes.

reaction | equation | compartment | EC | gene rule | PMID
L-Arogenate hydro-lyase (decarboxylating) | Pretyrosine + H+ => H2O + CO2 + L-Phenylalanine | cytosol | 4.2.1.51, 4.2.1.91 | ibu:IB211_03076 or kus:B9G99_07950 or ful:C4N20_13790 | -
ATP:shikimate 3-phosphotransferase | Shikimate + ATP <=> 3-phosphoshikimate + ADP + H+ | cytosol | 2.7.1.71 | ibu:IB211_00130c or ibu:IB211_03077 | -
3-Phosphoshikimate 1-Carboxyvinyltransferase | Phosphoenolpyruvate + 3-phosphoshikimate => Phosphate + 5-O--1-Carboxyvinyl-3-phosphoshikimate | cytosol | 2.5.1.19 | fpla:A4U99_01760 | -
Chorismate Synthase | 5-O--1-Carboxyvinyl-3-phosphoshikimate => Phosphate + Chorismate | cytosol | 4.2.3.5 | ibu:IB211_03075 | -
ANS | L-Glutamine + Chorismate => Pyruvate + L-Glutamate + Anthranilate + H+ | cytosol | 4.1.3.27 | rgn:RGna_10090 or bba:Bd0234 or rgn:RGna_10085 | -
ANPRT | Anthranilate + PRPP => PPi + H+ + N-5-phosphoribosyl-anthranilate | cytosol | 2.4.2.18 | rgn:RGna_10080 | -
Pra Isomerase | N-5-phosphoribosyl-anthranilate <=> 1-(2-carboxyphenylamino)-1-deoxyribulose 5-phosphate | cytosol | 5.3.1.24 | rgn:RGna_10070 | -
1-(2-Carboxyphenylamino)-1-deoxy-D-ribulose-5-phosphate | H+ + 1-(2-carboxyphenylamino)-1-deoxyribulose 5-phosphate => H2O + CO2 + Indoleglycerol phosphate | cytosol | 4.1.1.48 | rgn:RGna_10075 | -
(1S,2R)-1-C-(Indol-3-Yl)Glycerol 3-Phosphate D-Glyceraldehyde-3-Phosphate-Lyase | Indoleglycerol phosphate <=> indol + Glyceraldehyde3-phosphate | cytosol | 4.1.2.8, 4.2.1.20 | rgn:RGna_10060 or rgn:RGna_10065 | -
L-Serine hydro-lyase (adding indoleglycerol-phosphate) | L-Serine + indol => L-Tryptophan + H2O | cytosol | 4.2.1.122, 4.2.1.20 | rgn:RGna_10060 or rgn:RGna_10065 | -
Chorismate Pyruvate-Lyase (Amino-Accepting; Anthranilate-Forming) | NH3 + Chorismate => H2O + Pyruvate + H+ + Anthranilate | cytosol | 4.1.3.27 | rgn:RGna_10090 or bba:Bd0234 or rgn:RGna_10085 | -
Chorismate Mutase | Chorismate => Prephenate | cytosol | 5.4.99.5 | ibu:IB211_03076 or ibu:IB211_01196 or jar:G7057_06415 | -
Prephenate Dehydratase | Prephenate + H+ => H2O + CO2 + Phenylpyruvate | cytosol | 4.2.1.51, 4.2.1.91 | ibu:IB211_03076 or kus:B9G99_07950 or ful:C4N20_13790 | -
L-arogenate:2-oxoglutarate aminotransferase | Oxaloacetate + Pretyrosine <=> L-Aspartate + Prephenate | cytosol | 2.6.1.57, 2.6.1.78 | mdv:C5Q96_00430 | -
Prephenate Dehydrogenase | NAD + Prephenate => NADH + CO2 + p-hydroxyphenylpyruvate | cytosol | 1.3.1.12 | ibu:IB211_02603 | -
Dahpsyn-Rxn.N | H2O + Phosphoenolpyruvate + D-Erythrose4-phosphate => Phosphate + DAHP | cytosol | 2.5.1.54, 4.1.2.15 | ibu:IB211_02602 or ibu:IB211_03072 | -
3-Dehydroquinate-Synthase-Rxn.D | DAHP => 5-Dehydroquinate + Phosphate | cytosol | 4.2.3.4 | fpla:A4U99_01755 | -
3-DEHYDROQUINATE-DEHYDRATASE-RXN | 5-Dehydroquinate <=> 3-Dehydroshikimate + H2O | cytosol | 4.2.1.10 | fpla:A4U99_01780 | -
Shikimate 5-Dehydrogenase | NADP + Shikimate <=> NADPH + H+ + 3-Dehydroshikimate | cytosol | 1.1.1.25, 1.1.1.282 | ibu:IB211_03079 or fpla:A4U99_01790 | -

Subsystem: Phenylalanine, tyrosine and tryptophan biosynthesis